One carbon pool by folate - Dyella stictolepturae 20L07
KEGG pathway dsg00670
Organism: Dyella stictolepturae 20L07 (Prokaryotes > Bacteria > other Gammaproteobacteria > Lysobacterales)
Derived from the reference map by orthology, which does not show that the pathway is active here.
Only part of this genome's gene assignments is listed here.
Class: Metabolism > Metabolism of cofactors and vitamins

[Reactions]
  L-Methionine => S-Adenosyl-L-methionine. Orthophosphate + Diphosphate + S-Adenosyl-L-methionine <=> ATP + L-Methionine + H2O (R00177, EC 2.5.1.6). Catalysed by S-adenosylmethionine synthetase: metK (ACQZ29_01420).
  Tetrahydrofolate <=> 5,10-Methylenetetrahydrofolate. [Protein]-S8-aminomethyldihydrolipoyllysine + Tetrahydrofolate <=> Dihydrolipoylprotein + 5,10-Methylenetetrahydrofolate + Ammonia (R04125, EC 2.1.2.10). Catalysed by glycine cleavage system T protein (aminomethyltransferase): gcvT (ACQZ29_14820).
  5,10-Methenyltetrahydrofolate => Folinic acid. Folinic acid <=> 5,10-Methenyltetrahydrofolate + H2O (R02300, EC 2.1.2.10). Catalysed by glycine cleavage system T protein (aminomethyltransferase): gcvT.
  10-Formyltetrahydrofolate => Tetrahydrofolate. 10-Formyltetrahydrofolate + H2O <=> Formate + Tetrahydrofolate (R00944, EC 3.5.1.10). Catalysed by formyltetrahydrofolate deformylase: purU (ACQZ29_03750).
